Glycolysis / Gluconeogenesis in Pectobacterium wasabiae (strain WPP163)
Subsystem of Path2Models BMID000000141064, a genome-scale metabolic model of Pectobacterium wasabiae (strain WPP163). It holds 43 reactions and 58 genes.
The model assigns no subsystems; reactions are grouped by the KEGG pathway of their KEGG reaction, so a group may be only a fragment of its pathway. Arrows are two-way because the pipeline did not curate directions.

reaction | equation | compartment | EC | gene rule | PMID
MNXR2184_i: D-fructose-1,6-bisphosphate D-glyceraldehyde-3-phosphate-lyase (glycerone-phosphate-forming) | D-fructofuranose 1,6-bisphosphate(4-) ⇌ D-glyceraldehyde 3-phosphate + glycerone phosphate | intracellular | 4.1.2.13 | Pecwa_0331 or Pecwa_0332 or Pecwa_3897 | -
MNXR2549_i: D-glyceraldehyde-3-phosphate:NAD+ oxidoreductase (phosphorylating) | H(+) + NADH(2-) + 3-phosphonato-D-glyceroyl phosphate(4-) ⇌ D-glyceraldehyde 3-phosphate + NAD(+) + phosphate | intracellular | 1.2.1.12, 1.2.1.13, 1.2.1.59 | Pecwa_2261 | -
MNXR5115_i: D-glyceraldehyde-3-phosphate aldose-ketose-isomerase | glycerone phosphate ⇌ D-glyceraldehyde 3-phosphate | intracellular | 5.3.1.1 | Pecwa_0169 or Pecwa_0988 | -
MNXR2550_i: D-glyceraldehyde-3-phosphate:NADP+ oxidoreductase (phosphorylating) | H(+) + 3-phosphonato-D-glyceroyl phosphate(4-) + NADPH ⇌ NADP(+) + D-glyceraldehyde 3-phosphate + phosphate | intracellular | 1.2.1.13, 1.2.1.59 | Pecwa_2261 | -
MNXR649_i: Ethanol:NADP+ oxidoreductase | H(+) + NADPH + acetaldehyde ⇌ ethanol + NADP(+) | intracellular | 1.1.1.1, 1.1.1.184, 1.1.1.191, 1.1.1.2, 1.1.1.21, 1.1.1.215, 1.1.1.263, 1.1.1.265, 1.1.1.283, 1.1.1.71, 1.1.1.72, 1.1.1.79, 1.1.1.91 | Pecwa_1288 or Pecwa_1938 or Pecwa_2284 | -
MNXR648_i: ethanol:NAD+ oxidoreductase | H(+) + NADH(2-) + acetaldehyde ⇌ ethanol + NAD(+) | intracellular | 1.1.1.1, 1.1.1.6, 1.1.1.71, 1.1.1.78 | Pecwa_1288 or Pecwa_1938 or Pecwa_2284 | -
MNXR59803_i: ethanol:cytochrome c oxidoreductase | 2 H(+) + 2 ferrocytochrome c + acetaldehyde ⇌ 2 ferricytochrome c + ethanol | intracellular | 1.1.2.8 | Pecwa_1288 or Pecwa_1938 or Pecwa_2284 | -
MNXR61040_i: ethanol:cytochrome c oxidoreductase | 2 H(+) + 2 a reduced cytochrome cL + acetaldehyde ⇌ ethanol + 2 Cytochrome cL | intracellular | 1.1.2.7 | Pecwa_1288 or Pecwa_1938 or Pecwa_2284 | -
MNXR60456_i: enzyme N6-(dihydrolipoyl)lysine:NAD+ oxidoreductase | H(+) + NADH(2-) + Enzyme N6-(lipoyl)lysine ⇌ dihydrolipoylprotein + NAD(+) | intracellular | 1.8.1.4 | Pecwa_3752 or Pecwa_3099 or Pecwa_3100 or Pecwa_3753 or Pecwa_3754 | -
MNXR15075_i: acetyl-CoA:enzyme N6-(dihydrolipoyl)lysine S-acetyltransferase | dihydrolipoylprotein + acetyl-CoA(4-) ⇌ CoA + [Dihydrolipoyllysine-residue acetyltransferase] S-acetyldihydrolipoyllysine | intracellular | 2.3.1.12 | Pecwa_3753 or Pecwa_3752 or Pecwa_3754 | -
MNXR59470_i: R03270 | H(+) + [Dihydrolipoyllysine-residue acetyltransferase] S-acetyldihydrolipoyllysine + Thiamine diphosphate ⇌ 2-Hydroxyethyl-ThPP + Enzyme N6-(lipoyl)lysine | intracellular | 1.2.4.1 | Pecwa_3754 or Pecwa_3752 or Pecwa_3753 | -
MNXR59103_i: pyruvate:thiamin diphosphate acetaldehydetransferase (decarboxylating) | H(+) + H(+) + pyruvate + Thiamine diphosphate ⇌ CO(2) + 2-Hydroxyethyl-ThPP | intracellular | 1.2.4.1, 2.2.1.6, 4.1.1.1 | Pecwa_3754 or Pecwa_0836 or Pecwa_3792 or Pecwa_3793 or Pecwa_3813 or Pecwa_3814 or Pecwa_4220 or Pecwa_4221 or Pecwa_3752 or Pecwa_3753 | -
MNXR4383_i: ATP:oxaloacetate carboxy-lyase (transphosphorylating;phosphoenolpyruvate-forming) | CO(2) + ADP + phosphoenolpyruvate ⇌ ATP + oxaloacetate | intracellular | 4.1.1.49 | Pecwa_4073 or Pecwa_4350 | -
MNXR55831_i: GTP:oxaloacetate carboxy-lyase (adding GTP;phosphoenolpyruvate-forming) | H(+) + oxaloacetate + GTP ⇌ CO(2) + GDP(2-) + phosphoenolpyruvate | intracellular | 4.1.1.32 | Pecwa_4073 or Pecwa_4350 | -
MNXR56605_i: pyruvate:ferredoxin 2-oxidoreductase (CoA-acetylating) | H(+) + CO(2) + reduced ferredoxin + acetyl-CoA(4-) ⇌ CoA + oxidized ferredoxin + pyruvate | intracellular | 1.2.7.-, 1.2.7.1 | Pecwa_1997 or Pecwa_3461 or Pecwa_3714 or Pecwa_3752 or Pecwa_3753 or Pecwa_3754 or Pecwa_4092 or Pecwa_0933 | -
MNXR4545_i: ATP:pyruvate 2-O-phosphotransferase | pyruvate + ATP ⇌ H(+) + ADP + phosphoenolpyruvate | intracellular | 2.7.1.40 | Pecwa_2114 or Pecwa_2744 or Pecwa_3622 or Pecwa_1254 or Pecwa_2758 | -
MNXR1898_i: 2-phospho-D-glycerate hydro-lyase (phosphoenolpyruvate-forming) | H2O + phosphoenolpyruvate ⇌ 2-phospho-D-glycerate | intracellular | 4.2.1.11 | Pecwa_3545 | -
MNXR4195_i: 2-Phospho-D-glycerate 2,3-phosphomutase | 3-phospho-D-glycerate ⇌ 2-phospho-D-glycerate | intracellular | 5.4.2.1, 5.4.2.4 | Pecwa_3076 or Pecwa_3868 | -
MNXR57656_i: ITP:oxaloacetate carboxy-lyase (adding ITP; phosphoenolpyruvate-forming) | H(+) + CO(2) + phosphoenolpyruvate + IDP ⇌ ITP(3-) + oxaloacetate | intracellular | 4.1.1.32, 4.1.1.49 | Pecwa_4073 or Pecwa_4350 | -
MNXR3215_i: (S)-Lactate:NAD+ oxidoreductase | H(+) + NADH(2-) + pyruvate ⇌ (S)-lactate + NAD(+) | intracellular | 1.1.1.27 | Pecwa_4413 | -
MNXR39694_i: ATP:D-fructose-6-phosphate 1-phosphotransferase | H(+) + D-fructofuranose 1,6-bisphosphate(4-) + ADP ⇌ ATP + beta-D-fructofuranose 6-phosphate(2-) | intracellular | 2.7.1.11 | Pecwa_0138 or Pecwa_2252 or Pecwa_0173 or Pecwa_3912 | -
MNXR39683_i: D-Fructose-1,6-bisphosphate 1-phosphohydrolase | H2O + D-fructofuranose 1,6-bisphosphate(4-) ⇌ beta-D-fructofuranose 6-phosphate(2-) + phosphate | intracellular | 3.1.3.11 | Pecwa_0173 or Pecwa_3912 or Pecwa_0138 or Pecwa_2252 | -
MNXR35757_i: alpha-D-Glucose 6-phosphate ketol-isomerase | beta-D-fructofuranose 6-phosphate(2-) ⇌ alpha-D-glucose 6-phosphate(2-) | intracellular | 5.3.1.9 | Pecwa_3946 | -
MNXR15133_i: Protein-N(pai)-phosphohistidine:sugar N(pai)-phosphotransferase | 2 H(+) + alpha-D-glucose 6-phosphate(2-) + Protein histidine ⇌ D-glucopyranose + Protein N(pi)-phospho-L-histidine | intracellular | 2.7.1.69 | Pecwa_1010 or Pecwa_1531 or Pecwa_2799 | -
MNXR15929_i: Protein-N(pai)-phosphohistidine:sugar N(pai)-phosphotransferase | 2 H(+) + arbutin 6-phosphate + Protein histidine ⇌ hydroquinone O-beta-D-glucopyranoside + Protein N(pi)-phospho-L-histidine | intracellular | 2.7.1.69 | Pecwa_1010 or Pecwa_2482 | -
MNXR59641_i: Protein-N(pai)-phosphohistidine:sugar N(pai)-phosphotransferase | 2 H(+) + salicin-6-phosphate + Protein histidine ⇌ salicin + Protein N(pi)-phospho-L-histidine | intracellular | 2.7.1.69 | Pecwa_1010 or Pecwa_2482 | -
MNXR34277_i: alpha-D-Glucose 1-phosphate 1,6-phosphomutase | alpha-D-glucose 6-phosphate(2-) ⇌ alpha-D-glucose 1-phosphate(2-) | intracellular | 5.4.2.10, 5.4.2.2, 5.4.2.5, 5.4.2.6, 5.4.2.8 | Pecwa_3119 | -
MNXR6501_i: alpha-D-Glucose 6-phosphate ketol-isomerase | alpha-D-glucose 6-phosphate(2-) ⇌ beta-D-glucose 6-phosphate(2-) | intracellular | 5.1.3.15, 5.3.1.9 | Pecwa_3946 or Pecwa_2260 | -
MNXR31472_i: D-glucose-6-phosphate aldose-ketose-isomerase | beta-D-fructofuranose 6-phosphate(2-) ⇌ beta-D-glucose 6-phosphate(2-) | intracellular | 5.3.1.9 | Pecwa_3946 | -
MNXR5673_i: ATP:beta-D-glucose 6-phosphotransferase | H(+) + beta-D-glucose 6-phosphate(2-) + ADP ⇌ beta-D-glucose + ATP | intracellular | 2.7.1.1, 2.7.1.2 | Pecwa_3057 | -
MNXR6549_i: D-glucose 1-epimerase | beta-D-glucose ⇌ alpha-D-glucose | intracellular | 5.1.3.3 | Pecwa_3070 | -
MNXR14890_i: ATP:alpha-D-glucose 6-phosphotransferase | H(+) + alpha-D-glucose 6-phosphate(2-) + ADP ⇌ ATP + alpha-D-glucose | intracellular | 2.7.1.1, 2.7.1.2 | Pecwa_3057 | -
MNXR14892_i: alpha-D-Glucose 6-phosphate phosphohydrolase | H2O + alpha-D-glucose 6-phosphate(2-) ⇌ phosphate + alpha-D-glucose | intracellular | 3.1.3.9 | Pecwa_3057 | -
MNXR14977_i: Polyphosphate:D-glucose 6-phosphotransferase | an oligophosphate + alpha-D-glucose ⇌ an oligophosphate + alpha-D-glucose 6-phosphate(2-) | intracellular | 2.7.1.63 | Pecwa_3057 | -
MNXR14975_i: Polyphosphate:D-glucose 6-phosphotransferase | beta-D-glucose + an oligophosphate ⇌ an oligophosphate + beta-D-glucose 6-phosphate(2-) | intracellular | 2.7.1.63 | Pecwa_3057 | -
MNXR15930_i: Arbutin 6-phosphate glucohydrolase | H2O + arbutin 6-phosphate ⇌ hydroquinone + beta-D-glucose 6-phosphate(2-) | intracellular | 3.2.1.86 | Pecwa_0011 or Pecwa_0035 or Pecwa_0771 or Pecwa_0979 or Pecwa_2481 or Pecwa_2741 | -
MNXR54928_i: Salicin 6-phosphate glucohydrolase | H2O + salicin-6-phosphate ⇌ salicyl alcohol + beta-D-glucose 6-phosphate(2-) | intracellular | 3.2.1.86 | Pecwa_0011 or Pecwa_0035 or Pecwa_0771 or Pecwa_0979 or Pecwa_2481 or Pecwa_2741 | -
MNXR18585_i: ADP:D-glucose 6-phosphotransferase | H(+) + AMP + beta-D-glucose 6-phosphate(2-) ⇌ beta-D-glucose + ADP | intracellular | 2.7.1.147 | Pecwa_3057 | -
MNXR18584_i: ADP:D-glucose 6-phosphotransferase | H(+) + AMP + alpha-D-glucose 6-phosphate(2-) ⇌ ADP + alpha-D-glucose | intracellular | 2.7.1.147 | Pecwa_3057 | -
MNXR39702_i: ADP:D-fructose-6-phosphate 1-phosphotransferase | H(+) + AMP + D-fructofuranose 1,6-bisphosphate(4-) ⇌ ADP + beta-D-fructofuranose 6-phosphate(2-) | intracellular | 2.7.1.146 | Pecwa_0138 or Pecwa_0173 or Pecwa_2252 or Pecwa_3912 | -
MNXR4189_i: ATP:3-phospho-D-glycerate 1-phosphotransferase | 3-phosphonato-D-glyceroyl phosphate(4-) + ADP ⇌ 3-phospho-D-glycerate + ATP | intracellular | 2.7.2.3 | Pecwa_3898 | -
MNXR453_i: Acetate:CoA ligase (AMP-forming) | diphosphate(3-) + AMP + acetyl-CoA(4-) ⇌ CoA + acetate + ATP | intracellular | 6.2.1.1 | Pecwa_0914 | -
MNXR9724_i: Acetate:CoA ligase (ADP-forming) | CoA + acetate + ATP ⇌ acetyl-CoA(4-) + ADP + phosphate | intracellular | 6.2.1.13 | Pecwa_0914 | -